Coenzyme A biosynthesis in Sphingomonas sanxanigenens DSM 19645 = NX02

Class: Cofactor biosynthesis. Proteins placed by automatic annotation (unreviewed entries).

Sub-pathway: CoA from (R)-pantothenate
Step 1 of 5: pantothenate kinase (EC 2.7.1.33). Genes: coaX (NX02_23720, W0AGV4)
  (R)-pantothenate + ATP = (R)-4'-phosphopantothenate + ADP + H(+) [RHEA:16373]
Step 3 of 5: phosphopantothenoylcysteine decarboxylase (EC 4.1.1.36); phosphopantothenate--cysteine ligase (CTP) (EC 6.3.2.5). Genes: coaBC (NX02_29745, W0AI12)
  N-[(R)-4-phosphopantothenoyl]-L-cysteine + H(+) = (R)-4'-phosphopantetheine + CO2 [RHEA:16793]
  (R)-4'-phosphopantothenate + L-cysteine + CTP = N-[(R)-4-phosphopantothenoyl]-L-cysteine + CMP + diphosphate + H(+) [RHEA:19397]
Step 4 of 5: pantetheine-phosphate adenylyltransferase (EC 2.7.7.3). Genes: coaD (NX02_22500, W0AE07)
  (R)-4'-phosphopantetheine + ATP + H(+) = 3'-dephospho-CoA + diphosphate [RHEA:19801]
Step 5 of 5: dephospho-CoA kinase (EC 2.7.1.24). Genes: coaE (NX02_25440, W0AFL5)
  3'-dephospho-CoA + ATP = ADP + CoA + H(+) [RHEA:18245]
